DNA replication in Microbulbifer donghaiensis

Class: Genetic information processing. Proteins placed by automatic annotation (unreviewed entries).

Member: ribonucleoside-diphosphate reductase (EC 1.17.4.1). Genes: SAMN04487965_0931 (A0A1M4XCJ9), SAMN04487965_0932 (A0A1M4XDE3)
  a 2'-deoxyribonucleoside 5'-diphosphate + [thioredoxin]-disulfide + H2O = a ribonucleoside 5'-diphosphate + [thioredoxin]-dithiol [RHEA:23252]
